Pathway: Dioxin degradation - Klebsiella planticola
KEGG pathway rpln00621
Organism: Klebsiella planticola (Prokaryotes > Bacteria > Enterobacteria > Klebsiella)
Projected from a reference pathway through KEGG orthologs, so not all of it need apply to this organism.
Class: Metabolism > Xenobiotics biodegradation and metabolism

[Reactions]
  2-Hydroxy-2,4-pentadienoate => 4-Hydroxy-2-oxopentanoate. 2-Hydroxy-2,4-pentadienoate + H2O <=> 4-Hydroxy-2-oxopentanoate (R02601, EC 4.2.1.80). Catalysed by 2-keto-4-pentenoate hydratase: B1209_10945.
  4-Hydroxy-2-oxopentanoate => Pyruvate + Acetaldehyde. Acetaldehyde + Pyruvate <=> 4-Hydroxy-2-oxopentanoate (R00750, EC 4.1.3.39). Catalysed by 4-hydroxy 2-oxovalerate aldolase: B1209_10955.
  Acetaldehyde => Acetyl-CoA. Acetaldehyde + CoA + NAD+ <=> Acetyl-CoA + NADH + H+ (R00228, EC 1.2.1.10). Catalysed by acetaldehyde dehydrogenase: B1209_10950.
  2-Hydroxymuconate <=> gamma-Oxalocrotonate (R03966, EC 5.3.2.6). Catalysed by 4-oxalocrotonate tautomerase: B1209_13985, B1209_15040, B1209_23860.
